# ABC transporters - Ureaplasma diversum
KEGG pathway ude02010
Organism: Ureaplasma diversum (Prokaryotes > Bacteria > Mycoplasmatota > Ureaplasma)
The steps and any description are KEGG's general ones. This genome's genes are matched to them by orthology.
Only part of this genome's gene assignments is listed here.
Class: Environmental Information Processing > Membrane transport

The ATP-binding cassette (ABC) transporters form one of the largest known protein families, and are widespread in bacteria, archaea, and eukaryotes. They couple ATP hydrolysis to active transport of a wide variety of substrates such as ions, sugars, lipids, sterols, peptides, proteins, and drugs. The structure of a prokaryotic ABC transporter usually consists of three components; typically two integral membrane proteins each having six transmembrane segments, two peripheral proteins that bind and hydrolyze ATP, and a periplasmic (or lipoprotein) substrate-binding protein. Many of the genes for the three components form operons as in fact observed in many bacterial and archaeal genomes. On the other hand, in a typical eukaryotic ABC transporter, the membrane spanning protein and the ATP-binding protein are fused, forming a multi-domain protein with the membrane-spanning domain (MSD) and the nucleotide-binding domain (NBD).

Interactions and regulation (reference wiring, genes placed by orthology):
- Oligopeptide is linked to the complex of JM47_01335 [oppD] + JM47_01345 [oppB] (relation type not given).

Genes:
- JM47_01345: ABC transporter permease [K15581]
- JM47_01335: peptide ABC transporter ATP-binding protein [K15583]
